N(7)-methylguanine-tRNA biosynthesis in Bifidobacterium margollesii

Class: tRNA modification. Proteins placed by automatic annotation (unreviewed entries).

Member: tRNA (guanine(46)-N(7))-methyltransferase (EC 2.1.1.33). Genes: trmB (Uis1B_1065, A0A2N5J9Z6)
  guanosine(46) in tRNA + S-adenosyl-L-methionine = N(7)-methylguanosine(46) in tRNA + S-adenosyl-L-homocysteine [RHEA:42708]
